A KEGG organism pathway
Organism: Fusobacterium ulcerans (Prokaryotes > Bacteria > Fusobacteriota > Fusobacterium)
Derived from the reference map by orthology, which does not show that the pathway is active here.

Reactions:
- Acetyl-CoA => Acetoacetyl-CoA. 2 Acetyl-CoA <=> CoA + Acetoacetyl-CoA (R00238, EC 2.3.1.9). Catalysed by acetyl-CoA C-acetyltransferase: C4N20_16090, C4N20_11775.
- (R)-3-Hydroxybutanoyl-CoA => Crotonoyl-CoA. (R)-3-Hydroxybutanoyl-CoA <=> Crotonoyl-CoA + H2O (R03027, EC 4.2.1.55). Catalysed by 3-hydroxybutyryl-CoA dehydratase: C4N20_13620, C4N20_10240.
- Glycine => L-Serine. 5,10-Methylenetetrahydrofolate + Glycine + H2O <=> Tetrahydrofolate + L-Serine (R00945, EC 2.1.2.1). Catalysed by glycine hydroxymethyltransferase: glyA (C4N20_10465).
- Hydroxypyruvate => D-Glycerate. D-Glycerate + NAD+ <=> Hydroxypyruvate + NADH + H+ (R01388, EC 1.1.1.29). Catalysed by glycerate dehydrogenase: C4N20_09855.
- L-Glutamate => L-threo-3-Methylaspartate. L-threo-3-Methylaspartate <=> L-Glutamate (R00262, EC 5.4.99.1). Catalysed by methylaspartate mutase sigma subunit: C4N20_01160; methylaspartate mutase epsilon subunit: C4N20_01150.
- L-threo-3-Methylaspartate => Mesaconate. L-threo-3-Methylaspartate <=> Mesaconate + Ammonia (R03696, EC 4.3.1.2). Catalysed by methylaspartate ammonia-lyase: C4N20_01145.
- Glycolate <=> Glyoxylate. Glycolate + NAD+ <=> Glyoxylate + NADH + H+ (R00717, EC 1.1.1.29). Catalysed by glycerate dehydrogenase: C4N20_09855.
- L-Glutamate => L-Glutamine. ATP + L-Glutamate + Ammonia <=> ADP + Orthophosphate + L-Glutamine (R00253, EC 6.3.1.2). Catalysed by glutamine synthetase: C4N20_04375.
- D-Glycerate <=> 2-Hydroxy-3-oxopropanoate. D-Glycerate + NAD+ <=> 2-Hydroxy-3-oxopropanoate + NADH + H+ (R01745, EC 1.1.1.60). Catalysed by 2-hydroxy-3-oxopropionate reductase: C4N20_03535.
- D-Glycerate <=> 2-Hydroxy-3-oxopropanoate. D-Glycerate + NADP+ <=> 2-Hydroxy-3-oxopropanoate + NADPH + H+ (R01747, EC 1.1.1.60). Catalysed by 2-hydroxy-3-oxopropionate reductase: C4N20_03535.
- D-Glycerate => 2-Phospho-D-glycerate. D-Glycerate + ATP <=> 2-Phospho-D-glycerate + ADP (R08572, EC 2.7.1.165). Catalysed by glycerate 2-kinase: C4N20_03520.
- 4-Hydroxy-2-oxoglutarate <=> Pyruvate + Glyoxylate (R00470, EC 4.1.3.42). Catalysed by 2-dehydro-3-deoxyphosphogluconate aldolase / (4S)-4-hydroxy-2-oxoglutarate aldolase: C4N20_11185, C4N20_08820.

Name of this pathway: Glyoxylate and dicarboxylate metabolism - Fusobacterium ulcerans
KEGG pathway ful00630
Class: Metabolism > Carbohydrate metabolism
